Organism: Aquilegia oxysepala
Source: MapMan bin assignment (PLAZA 5.0)

Enzyme (3):
Aqoxy1G00870, Aqoxy4G02579, Aqoxy5G01951

MapMan bin: RNA processing > pre-mRNA splicing > intron-lariat-RNA degrading
Identifier: 16.2.8
Parent bin: RNA processing > pre-mRNA splicing
Child terms with annotated genes: RNA processing > pre-mRNA splicing > intron-lariat-RNA degrading > intron-lariat-RNA degrading enzyme (DBR1) (3)
